Thiamine biosynthesis in Entomobacter blattae G55GP

Genome GCF_014672835.1 (Alphaproteobacteria); 6 of 11 orthologous groups present.

- ThiC, 4-amino-2-methyl-5-hydroxymethylpyrimidine (HMP) synthase ThiC (COG0422; EC 4.1.99.17): JGUZn3_RS05760 (WP_203414836.1, 607 aa)
  5-amino-1-(5-phospho-beta-D-ribosyl)imidazole + S-adenosyl-L-methionine = 4-amino-2-methyl-5-(phosphooxymethyl)pyrimidine + CO + 5'-deoxyadenosine + formate + L-methionine + 3 H(+)
- ThiD, Hydroxymethylpyrimidine/phosphomethylpyrimidine kinase (COG0351; EC 2.7.1.49;EC 2.7.4.7): JGUZn3_RS09215 (WP_203413240.1, 265 aa)
  4-amino-5-hydroxymethyl-2-methylpyrimidine + ATP = 4-amino-2-methyl-5-(phosphooxymethyl)pyrimidine + ADP + H(+); 4-amino-2-methyl-5-(phosphooxymethyl)pyrimidine + ATP = 4-amino-2-methyl-5-(diphosphooxymethyl)pyrimidine + ADP
- ThiS, Sulfur carrier protein ThiS (COG2104): JGUZn3_RS05775 (WP_203414690.1, 65 aa)
- ThiE, Thiamine monophosphate synthase (COG0352; EC 2.5.1.3): JGUZn3_RS09130 (WP_203413227.1, 224 aa)
  (1) 2-[(2R,5Z)-2-carboxy-4-methylthiazol-5(2H)-ylidene]ethyl phosphate + 4-amino-2-methyl-5-(diphosphooxymethyl)pyrimidine + 2 H(+) = thiamine phosphate + CO2 + diphosphate. (2) 2-(2-carboxy-4-methylthiazol-5-yl)ethyl phosphate + 4-amino-2-methyl-5-(diphosphooxymethyl)pyrimidine + 2 H(+) = thiamine phosphate + CO2 + diphosphate. (3) 4-methyl-5-(2-phosphooxyethyl)-thiazole + 4-amino-2-methyl-5-(diphosphooxymethyl)pyrimidine + H(+) = thiamine phosphate + diphosphate
- ThiG, Thiazole synthase ThiGH, ThiG subunit (COG2022; EC 2.8.1.10): JGUZn3_RS05770 (WP_238996948.1, 259 aa)
  [ThiS sulfur-carrier protein]-C-terminal-Gly-aminoethanethioate + 2-iminoacetate + 1-deoxy-D-xylulose 5-phosphate = [ThiS sulfur-carrier protein]-C-terminal Gly-Gly + 2-[(2R,5Z)-2-carboxy-4-methylthiazol-5(2H)-ylidene]ethyl phosphate + 2 H2O + H(+)
- ThiL, Thiamine monophosphate kinase (COG0611; EC 2.7.4.16): JGUZn3_RS08520 (WP_203413120.1, 317 aa)
  thiamine phosphate + ATP = thiamine diphosphate + ADP
Not found in this genome: ThiI (COG0301), ThiH (COG1060), ThiM (COG2145), ThiN (COG1564), ThiR (COG1992)
